Organism: Vitis vinifera

Inferred computationally, by protein orthology, from the curated rice pathway; names of forms and residue numbers follow that pathway's proteins.

Steps, following the curated links (steps without a link are placed after those that make their inputs):

Step 1: Formation of L-Gln from L-Glu in plastid
Inputs: ATP + L-Glu + NH3
Outputs: ADP + L-Gln + Pi
Takes place in: plastid stroma
Catalysed by: Homologues of glutamate-ammonia ligase, glutamine synthetase activity (EC 6.3.1.2)
Where:
  L-Glu = L-glutamate(1-)
  L-Gln = L-glutamine zwitterion
  Homologues of glutamate-ammonia ligase = any of Vitvi07g00187, Vitvi05g00403
Followed by: step 2, step 3

Step 2: Conversion of L-Gln to L-Glu catalyzed by NADH-GOGAT
Inputs: NADH + H+ + 2OG + L-Gln
Outputs: NAD+ + L-Glu
Takes place in: plastid stroma
Catalysed by: Vitvi16g01282 [chloroplast stroma], glutamate synthase (NADH) activity (EC 1.4.1.14)
Where:
  2OG = 2-oxoglutarate(2-)

Step 3: Conversion of L-Gln to L-Glu catalyzed by Fd-GOGAT
Inputs: 2OG + a reduced ferredoxin + L-Gln
Outputs: an oxidized ferredoxin + L-Glu
Takes place in: plastid stroma
Catalysed by: Vitvi08g01646 [chloroplast stroma], glutamate synthase (ferredoxin) activity (EC 1.4.7.1)

Step 4: Formation of L-Gln from L-Glu in cytosol
Inputs: NH3 + ATP + L-Glu
Outputs: ADP + L-Gln + Pi
Takes place in: cytosol
Catalysed by: glutamate-ammonia ligase, glutamine synthetase activity (EC 6.3.1.2)
Where:
  glutamate-ammonia ligase = any of Homologues of glutamate-ammonia ligase, Vitvi14g00791
Leads on, in another pathway, to: L-glutamine+2-oxaloglutarate+ 2 reduced ferredoxins->2 L-glutamate+2 oxidized ferredoxins; glutamate synthesis (NADH dependent) plastidic

Genes (7): Vitvi01g00175, Vitvi05g00403, Vitvi07g00187, Vitvi08g01646, Vitvi14g00791, Vitvi16g01282, Vitvi17g00160

These steps make up the pathway: Ammonia assimilation cycle
Plant Reactome R-VVN-1119443; GO: ammonia assimilation cycle (GO:0019676)

Part of: Inorganic nutrients metabolism